# Phosphotransferase system (PTS) - Phreatobacter stygius
KEGG pathway pstg02060
Organism: Phreatobacter stygius (Prokaryotes > Bacteria > Alphaproteobacteria > Phreatobacter)
The steps and any description are KEGG's general ones. This genome's genes are matched to them by orthology.
Class: Environmental Information Processing > Membrane transport

Interactions and regulation (reference wiring, genes placed by orthology)
* E8M01_14915 [ptsH] activates E8M01_14910 [manXa] by phosphorylation.
* E8M01_14910 [manXa] is linked to D-Mannose 6-phosphate (relation type not given).
* D-Mannose is linked to E8M01_14910 [manXa] (relation type not given).
* Nitrogen is linked to ptsN (relation type not given).

Genes
* E8M01_14915: HPr family phosphocarrier protein [K02784]
* E8M01_14910: PTS sugar transporter subunit IIA [K02793; EC 2.7.1.191]
* ptsN (E8M01_13370): PTS IIA-like nitrogen regulatory protein PtsN [K02806; EC 2.7.1.-]
* ptsP (E8M01_10345): phosphoenolpyruvate--protein phosphotransferase [K08484; EC 2.7.3.9]
